Organism: Mus musculus (translated from human by orthology)
Evidence: text mining, prediction, high-throughput screens or automatic expansion of pathway diagrams; not curated as such by hand

Text-mined or predicted regulation:
Prkce (Protein kinase C epsilon type) acts on [this gene product] [REACH, Sparser; PMID 17678893, 18786529]
Grhl2 (Grainyhead-like protein 2 homolog) induces transcription of [this gene product] [ARACNe-GTEx, ExTRI, GEREDB, ReMap, DoRothEA confidence C; PMID 20978075, 22696678]
Sp1 induces transcription of [this gene product] [ExTRI; PMID 16714763, 23868418]
Nfe2l2 (Nuclear factor erythroid 2-related factor 2) induces transcription of [this gene product] [ExTRI, ReMap, DoRothEA confidence D; PMID 23676441]
Transcription factors without a cited paper, each regulates transcription of [this gene product]: Bach1, Bhlhe22, Cdx2, Esrra, Foxm1, Gata6, Jund, Klf4, Maz, Mbd3, Mnt, Nr1h2, Pgr, Prox1, Tcf7l2, Zc3h8, Zhx1 [ReMap, DoRothEA confidence D]; Cebpa, Ctcf, E2f1, Egr1, Fos, Gata3, Stat1 [PAZAR, DoRothEA confidence D]; Foxa1, Tfap2c [ARACNe-GTEx, PAZAR, DoRothEA confidence D]; Hnf4a [ARACNe-GTEx, HOCOMOCO, JASPAR, PAZAR, ReMap, DoRothEA confidence A]; Klf5, Sox9, Vdr [ARACNe-GTEx, ReMap, DoRothEA confidence C]
Phosphorylation at Ser195 by Prkce [REACH, Sparser; PMID 17678893, 18786529]

Target: Cldn4
Identifier: O35054
Protein name: Claudin-4